Organism: Acetobacter fabarum. Proteins placed by automatic annotation (unreviewed entries).

Sub-pathway: D-ribose 5-phosphate from D-ribulose 5-phosphate (non-oxidative stage)
Step 1 of 1: ribose-5-phosphate isomerase (EC 5.3.1.6). Genes: rpiA (B8X00_06375, A0A269XYU5)
  aldehydo-D-ribose 5-phosphate = D-ribulose 5-phosphate [RHEA:14657]

Sub-pathway: D-glyceraldehyde 3-phosphate and beta-D-fructose 6-phosphate from D-ribose 5-phosphate and D-xylulose 5-phosphate (non-oxidative stage)
Step 2 of 3: transaldolase (EC 2.2.1.2). Genes: tal (B8X00_06355, A0A269XYP8)
  D-sedoheptulose 7-phosphate + D-glyceraldehyde 3-phosphate = D-erythrose 4-phosphate + beta-D-fructose 6-phosphate [RHEA:17053]

Sub-pathway: D-ribulose 5-phosphate from D-glucose 6-phosphate (oxidative stage)
Step 1 of 3: glucose-6-phosphate dehydrogenase (NADP(+)) (EC 1.1.1.49); glucose-6-phosphate dehydrogenase [NAD(P)(+)] (EC 1.1.1.363). Genes: zwf (B8X00_03265, A0A269Y0K5)
  D-glucose 6-phosphate + NADP(+) = 6-phospho-D-glucono-1,5-lactone + NADPH + H(+) [RHEA:15841]
Step 2 of 3: 6-phosphogluconolactonase (EC 3.1.1.31). Genes: pgl (B8X00_06370, A0A269Y014)
  6-phospho-D-glucono-1,5-lactone + H2O = 6-phospho-D-gluconate + H(+) [RHEA:12556]

Not placed at a step:
Other members. Genes: B8X00_06360 (A0A269XYQ3)

Pathway: pentose phosphate pathway (carbohydrate degradation) in Acetobacter fabarum.
